Lipoate biosynthesis in Croceimicrobium hydrocarbonivorans A20-9

Genome GCF_014524565.1 (Bacteroidota); 3 of 3 orthologous groups present.

- LipA, Lipoate synthase (COG0320; EC 2.8.1.8): H4K34_RS01260 (WP_210759027.1, 297 aa)
  [[Fe-S] cluster scaffold protein carrying a second [4Fe-4S](2+) cluster] + N(6)-octanoyl-L-lysyl-[protein] + 2 oxidized [2Fe-2S]-[ferredoxin] + 2 S-adenosyl-L-methionine + 4 H(+) = [[Fe-S] cluster scaffold protein] + N(6)-[(R)-dihydrolipoyl]-L-lysyl-[protein] + 4 Fe(3+) + 2 hydrogen sulfide + 2 5'-deoxyadenosine + 2 L-methionine + 2 reduced [2Fe-2S]-[ferredoxin]
- LipB, Lipoate-protein ligase B (COG0321; EC 2.3.1.181): H4K34_RS08790 (WP_210760561.1, 237 aa)
  octanoyl-[ACP] + L-lysyl-[protein] = N(6)-octanoyl-L-lysyl-[protein] + holo-[ACP] + H(+)
- LplA, Lipoate-protein ligase A (COG0095; EC 6.3.1.20): H4K34_RS03340 (WP_210759416.1, 327 aa)
  L-lysyl-[lipoyl-carrier protein] + (R)-lipoate + ATP = N(6)-[(R)-lipoyl]-L-lysyl-[lipoyl-carrier protein] + AMP + diphosphate + H(+)
